AGORA2 Bacteroides thetaiotaomicron VPI 5482: Valine, leucine, and isoleucine metabolism
Organism: Bacteroides thetaiotaomicron VPI 5482
27 reactions and 16 genes.

1. dihydroxy-acid dehydratase (2,3-dihydroxy-3-methylbutanoate), EC 4.2.1.9
   (R)-2,3-Dihydroxy-3-methylbutanoate → 3-methyl-2-oxobutanoate + H2O  (cytosol)
   Genes: 226186.12.2139.peg

2. 3-methyl-2-oxobutanoate synthase, EC 2.3.3.13, 4.1.3.12
   3-Carboxy-3-hydroxy-4-methylpentanoate + CoA + H+ ⇌ 3-methyl-2-oxobutanoate + Acetyl-CoA + H2O  (cytosol)
   Genes: 226186.12.1912.peg

3. 2-isopropylmalate synthase, EC 4.1.3.12
   3-methyl-2-oxobutanoate + Acetyl-CoA + H2O → 3-Carboxy-3-hydroxy-4-methylpentanoate + CoA + H+  (cytosol)

4. 2-isopropylmalate hydratase, EC 4.2.1.33
   2-Isopropylmaleate + H2O ⇌ 3-Carboxy-3-hydroxy-4-methylpentanoate  (cytosol)
   Genes: 226186.12.1910_16.peg or 226186.12.1911_15.peg

5. Valine Transaminase, EC 2.6.1.42, 2.6.1.6
   2-Oxoglutarate + L-valine ⇌ 3-methyl-2-oxobutanoate + L-glutamate  (cytosol)
   Genes: 226186.12.3957_18.peg

6. Isoleucine Transaminase, EC 2.6.1.42
   2-Oxoglutarate + L-isoleucine ⇌ 3-methyl-2-oxopentanoate + L-glutamate  (cytosol)
   Genes: 226186.12.3957_18.peg

7. 2-oxoisovalerate dehydrogenase (acylating; 3-methyl-2-oxopentanoate), EC 1.2.1.25
   3-methyl-2-oxopentanoate + CoA + NAD+ → 2-methylbutanoyl-CoA(4-) + CO2 + NADH  (cytosol)

8. Leucine Transaminase, EC 2.6.1.42, 2.6.1.6, 2.6.1.67
   2-Oxoglutarate + L-leucine ⇌ 4-methyl-2-oxopentanoate + L-glutamate  (cytosol)
   Genes: 226186.12.3957_18.peg

9. 2-oxoisovalerate dehydrogenase (acylating; 4-methyl-2-oxopentaoate), EC 1.2.1.25
   4-methyl-2-oxopentanoate + CoA + NAD+ ⇌ CO2 + Isovaleryl-CoA + NADH  (cytosol)

10. citramalate synthase
   Acetyl-CoA + H2O + Pyruvate → (R)-2-Methylmalate + CoA + H+  (cytosol)
   Genes: 226186.12.1909.peg

11. (2R,3S)-3-methylmalate:NAD+ oxidoreductase
   D-erythro-3-Methylmalate + NAD+ → 2-Oxobutanoate + CO2 + NADH  (cytosol)
   Genes: 226186.12.1908.peg

12. (S)-2-Aceto-2-hydroxybutanoate pyruvate-lyase (carboxylating), EC 2.2.1.6
   2-Oxobutanoate + Hydroxy ethyl Thiamin diphosphate ⇌ (S)-2-Aceto-2-hydroxybutanoate + Thiamine diphosphate  (cytosol)
   Genes: 226186.12.2137_7.peg or 226186.12.2138_6.peg

13. (S)-2-Aceto-2-hydroxybutanoate isomerase, EC 1.1.1.86, 5.4.99.3
   (S)-2-Aceto-2-hydroxybutanoate ⇌ (R)-3-Hydroxy-3-methyl-2-oxopentanoate  (cytosol)
   Genes: 6666666.58896.peg.2230

14. (R)-2,3-Dihydroxy-3-methylpentanoate:NADP+ oxidoreductase, EC 1.1.1.86
   (R)-2,3-Dihydroxy-3-methylpentanoate + NADP+ ⇌ (R)-3-Hydroxy-3-methyl-2-oxopentanoate + H+ + NADPH  (cytosol)
   Genes: 6666666.58896.peg.2230

15. ketol-acid reductoisomerase (2-Acetolactate), EC 1.1.1.86
   (S)-2-Aceto-2-hydroxybutanoate + H+ + NADPH ⇌ (R)-2,3-Dihydroxy-3-methylpentanoate + NADP+  (cytosol)
   Genes: 226186.12.2135.peg

16. Dihydroxy-acid dehydratase (2,3-dihydroxy-3-methylpentanoate), EC 4.2.1.9
   (R)-2,3-Dihydroxy-3-methylpentanoate → 3-methyl-2-oxopentanoate + H2O  (cytosol)
   Genes: 226186.12.2139.peg

17. pyruvatethiamin diphosphate acetaldehydetransferase, EC 2.2.1.6
   H+ + Pyruvate + Thiamine diphosphate → CO2 + Hydroxy ethyl Thiamin diphosphate  (cytosol)
   Genes: 226186.12.peg.2137 and 6666666.58896.peg.2233

18. 2-Acetolactate pyruvate-lyase (carboxylating), EC 2.2.1.6
   (S)-2-Acetolactate + Thiamine diphosphate ⇌ Hydroxy ethyl Thiamin diphosphate + Pyruvate  (cytosol)
   Genes: 226186.12.2137_7.peg or 226186.12.2138_6.peg

19. 3-isopropylmalate dehydrogenase (EC 1.1.1.85)
   3-Carboxy-2-hydroxy-4-methylpentanoate + NAD+ ⇌ 3-Carboxy-4-methyl-2-oxopentanoate + H+ + NADH  (cytosol)
   Genes: 226186.12.1908.peg

20. 2-Oxo-4-methyl-3-carboxypentanoate decarboxylation, EC 1.1.1.85
   3-Carboxy-4-methyl-2-oxopentanoate + H+ → 4-methyl-2-oxopentanoate + CO2  (cytosol)

21. 3-isopropylmalate dehydratase, EC 4.2.1.33
   3-Carboxy-2-hydroxy-4-methylpentanoate ⇌ 2-Isopropylmaleate + H2O  (cytosol)
   Genes: 226186.12.1910_16.peg or 226186.12.1911_15.peg

22. ketol-acid reductoisomerase (2,3-dihydroxy-3-methylbutanoate), EC 1.1.1.86
   (R)-2,3-Dihydroxy-3-methylbutanoate + NADP+ ⇌ (S)-2-Acetolactate + H+ + NADPH  (cytosol)
   Genes: 226186.12.2135.peg

23. (S)-2-Acetolactate isomerase, EC 5.4.99.3, 1.1.1.86
   (S)-2-Acetolactate ⇌ 2-Oxo-3-hydroxyisovalerate  (cytosol)
   Genes: 226186.12.2135.peg

24. ketol-acid reductoisomerase (2,3-dihydroxy-3-methylbutanoate), EC 1.1.1.86
   (R)-2,3-Dihydroxy-3-methylbutanoate + NADP+ ⇌ 2-Oxo-3-hydroxyisovalerate + H+ + NADPH  (cytosol)
   Genes: 226186.12.2135.peg

25. Leucine oxidation by gut bacteria
   2 H2O + 3 L-leucine → CO2 + 2 Isocaproate + Isovalerate, 3-Methylbutanoate + 3 Ammonium  (cytosol)

26. Methylmalonyl Coenzyme A Decarboxylase, EC 4.1.1.9
   H+ + (S)-methylmalonyl-CoA(5-) → CO2 + Propanoyl-CoA  (cytosol)
   Genes: (6666666.58896.peg.1801 or 6666666.58896.peg.4705) or 6666666.58896.peg.1798

27. Valine oxidation by gut bacteria
   4 H2O + 5 L-valine → CO2 + H+ + 6 Isobutyrate, 2-Methylpropanoate + 5 Ammonium  (cytosol)

Genes: 6666666.58896.peg.2230, 226186.12.1912.peg, 226186.12.2137_7.peg, 226186.12.2138_6.peg, 226186.12.peg.2137, 6666666.58896.peg.2233, 226186.12.2135.peg, 226186.12.1909.peg, 226186.12.2139.peg, 226186.12.3957_18.peg, 226186.12.1908.peg, 226186.12.1910_16.peg, 226186.12.1911_15.peg, 6666666.58896.peg.1801, 6666666.58896.peg.4705, 6666666.58896.peg.1798